One subsystem of AGORA2 Coprobacillus cateniformis D6, a genome-scale metabolic model of Coprobacillus cateniformis D6, version 2.01: 9 reactions and 7 genes.

- 2 Acetyl-CoA <-> Acetoacetyl-CoA + Coenzyme A in the cytosol. Acetyl Coenzyme A C-Acetyltransferase (EC 2.3.1.9), no gene assigned.
- chorismate + L-glutamine -> anthranilate + L-glutamate + proton + Pyruvate in the cytosol. anthranilate synthase (EC 4.1.3.27), encoded by HMPREF0273_RS0110980 and trpE.
- anthranilate + 5-Phospho-alpha-D-ribose 1-diphosphate -> Diphosphate + N-(5-Phospho-D-ribosyl)anthranilate in the cytosol. anthranilate phosphoribosyltransferase (EC 2.4.2.18), encoded by trpD.
- N-(5-Phospho-D-ribosyl)anthranilate <-> 1-(2-Carboxyphenylamino)-1-deoxy-D-ribulose 5-phosphate in the cytosol. phosphoribosylanthranilate isomerase (EC 5.3.1.24), encoded by HMPREF0273_RS0110995.
- 1-(2-Carboxyphenylamino)-1-deoxy-D-ribulose 5-phosphate + proton -> C-(3-Indolyl)-glycerol 3-phosphate + Carbon dioxide + Water in the cytosol. indole-3-glycerol-phosphate synthase (EC 4.1.1.48), encoded by trpC.
- C-(3-Indolyl)-glycerol 3-phosphate + L-serine -> Glyceraldehyde 3-phosphate + Water + L-tryptophan in the cytosol. tryptophan synthase (indoleglycerol phosphate) (EC 4.2.1.20), encoded by trpB and trpA.
- C-(3-Indolyl)-glycerol 3-phosphate <-> Glyceraldehyde 3-phosphate + Indole in the cytosol. (1S,2R)-1-C-(indol-3-yl)glycerol 3-phosphate (EC 4.2.1.20), encoded by trpB and trpA.
- Indole + L-serine -> Water + L-tryptophan in the cytosol. tryptophan synthase (indole) (EC 4.2.1.122, 4.2.1.20), encoded by trpB and trpA.
- chorismate + Ammonium -> anthranilate + Water + proton + Pyruvate in the cytosol. anthranilate synthase 2 (EC 4.1.3.27), encoded by HMPREF0273_RS0110980 and trpE.

Genes: trpD, HMPREF0273_RS0110980, trpE, trpC, HMPREF0273_RS0110995, trpB, trpA

Subsystem: Tryptophan metabolism